AGORA2 Slackia exigua ATCC 700122: Lysine metabolism
Organism: Slackia exigua ATCC 700122
8 reactions and 8 genes.

1. 4-hydroxy-tetrahydrodipicolinate synthase (4HTHDS)
   L-Aspartate 4-semialdehyde + Pyruvate ⇌ 4-hydroxy-tetrahydrodipicolinate + H2O + H+  (cytosol)
   Genes: 649764.3.1068.peg

2. 4-hydroxy-tetrahydrodipicolinate reductase (4HTHDR)
   4-hydroxy-tetrahydrodipicolinate + H+ + NADH ⇌ H2O + NAD+ + 2,3,4,5-Tetrahydrodipicolinate  (cytosol)
   Genes: 649764.3.1069.peg

3. L,L-diaminopimelate aminotransferase (irreversible) (26DAPLLATi)
   L-glutamate + H2O + H+ + 2,3,4,5-Tetrahydrodipicolinate → LL-2,6-Diaminoheptanedioate + 2-Oxoglutarate  (cytosol)
   Genes: 649764.3.1070.peg

4. Acetyl-L,L-diaminopimelate aminotransferase (ACEDIPIT), EC 2.6.1.-
   2-Oxoglutarate + N6-Acetyl-LL-2,6-diaminoheptanedioate ⇌ N Acetyl L 2 amino 6 oxopimelate + L-glutamate  (cytosol)
   Genes: 649764.3.1066.peg

5. Dihydrodipicolinate reductase (NADPH), reversible (DHDPRyr), EC 1.3.1.26
   2,3-Dihydrodipicolinate + H+ + NADPH ⇌ NADP+ + 2,3,4,5-Tetrahydrodipicolinate  (cytosol)

6. Lysine biosynthesis AAA pathway 2/AcetylCoA to Lysine (ACCOALYS2)
   N2-Acetyl-L-aminoadipyl-delta-phosphate + NADPH → N2-Acetyl-L-aminoadipate semialdehyde + NADP+ + phosphate  (cytosol)
   Genes: g.2778.peg.1622

7. N-acetyl-L,L-diaminopimelate deacetylase irreversible (DAPDAi)
   H2O + N6-Acetyl-LL-2,6-diaminoheptanedioate → LL-2,6-Diaminoheptanedioate + Acetate  (cytosol)
   Genes: g.2778.peg.29

8. diaminopimelate decarboxylase (DAPDC), EC 4.1.1.20
   meso-2,6-Diaminoheptanedioate + H+ → CO2 + L-lysine  (cytosol)
   Genes: g.2778.peg.1066 or g.2778.peg.107